Galactose metabolism in Coprococcus catus ERR2221258
Subsystem of AGORA2 Coprococcus catus ERR2221258, a genome-scale metabolic model of Coprococcus catus ERR2221258, version 2.01. It holds 4 reactions and 3 genes.

1. UTP-Glucose-1-Phosphate Uridylyltransferase, EC 2.7.7.9
   D-Glucose 1-phosphate + H+ + UTP <-> Diphosphate + UDPglucose  (cytosol)

2. UDPglucose 4-Epimerase, EC 5.1.3.2
   UDPglucose <-> UDP-D-galactose(2-)  (cytosol)
   Genes: ERR2221258.contigs.RAST.CDS.3027

3. b-galactosidase, EC 3.2.1.23
   H2O + Lactose -> D-Galactose + D-glucose  (cytosol)
   Genes: ERR2221258.contigs.RAST.CDS.2655

4. Galactokinase, EC 2.7.1.6
   ATP + D-Galactose -> ADP + D-galactopyranose 1-phosphate + H+  (cytosol)
   Genes: ERR2221258.contigs.RAST.CDS.3026